Organism: Lupinus albus
Source: MapMan bin assignment (PLAZA 5.0)

Genes assigned to this bin (43):
Lalb_Chr01g0001231, Lalb_Chr01g0003511, Lalb_Chr01g0003521, Lalb_Chr01g0008421, Lalb_Chr01g0009871, Lalb_Chr01g0009881, Lalb_Chr02g0141681, Lalb_Chr02g0145381, Lalb_Chr02g0151041, Lalb_Chr03g0024641, Lalb_Chr03g0028651, Lalb_Chr04g0249661, Lalb_Chr04g0249671, Lalb_Chr04g0250391, Lalb_Chr04g0251961, Lalb_Chr05g0219891, Lalb_Chr05g0219901, Lalb_Chr05g0225531, Lalb_Chr05g0226881, Lalb_Chr05g0226891, Lalb_Chr05g0228681, Lalb_Chr07g0177151, Lalb_Chr07g0184991, Lalb_Chr08g0246341, Lalb_Chr09g0322251,
Lalb_Chr09g0322961, Lalb_Chr09g0328971, Lalb_Chr09g0328981, Lalb_Chr10g0100671, Lalb_Chr10g0105311, Lalb_Chr11g0061741, Lalb_Chr15g0079741, Lalb_Chr16g0385481, Lalb_Chr16g0389491, Lalb_Chr18g0048861, Lalb_Chr19g0126181, Lalb_Chr19g0131661, Lalb_Chr19g0131681, Lalb_Chr21g0308441, Lalb_Chr21g0308461, Lalb_Chr23g0277131, Lalb_Chr23g0278481, Lalb_Chr23g0278491

MapMan bin: Enzyme classification > EC_1 oxidoreductases > EC_1.10 oxidoreductase acting on diphenol or related substance as donor
Identifier: 50.1.10
Parent bin: Enzyme classification > EC_1 oxidoreductases
